Phytohormone action > signalling peptides > NCRP (non-cysteine-rich-peptide) category > CLE-peptide activity
Olea europaea, MapMan bin assignment (PLAZA 5.0)

Identifier: 11.10.1.10
Parent bin: Phytohormone action > signalling peptides > NCRP (non-cysteine-rich-peptide) category
Child terms with annotated genes: Phytohormone action > signalling peptides > NCRP (non-cysteine-rich-peptide) category > CLE-peptide activity > CLE-precursor polypeptide (10)

Phytohormone action > signalling peptides > NCRP (non-cysteine-rich-peptide) category > CLE-peptide activity > CLE-precursor polypeptide (10):
- Oeu024099.1
- Oeu009528.1
- Oeu046078.1
- Oeu011717.2
- Oeu003376.1
- Oeu050229.1
- Oeu007146.1
- Oeu041876.1
- Oeu044626.1
- Oeu063599.1
